ihGlycopastoris (YeastsModels): Golgi transport
Organism: Komagataella phaffii GS115
11 reactions.

1. H2O golgi transport (r1182)
   H2O_H2O [vacuole] <-> H2O_H2O [golgi]

2. Phosphatidylserine golgi transport (r1183)
   Phosphatidylserine_C8H12NO10PR2 [cytosol] <-> Phosphatidylserine_C8H12NO10PR2 [golgi]

3. Phosphatidylethanolamine golgi transport (r1184)
   Phosphatidylethanolamine_C7H12NO8PR2 [golgi] <-> Phosphatidylethanolamine_C7H12NO8PR2 [cytosol]

4. D-Mannose Golgi transport (r2072_2)
   D-Mannose_C6H12O6 [golgi] <-> D-Mannose_C6H12O6 [cytosol]

5. GDP-D-mannose Golgi transport (r2084)
   GDP-D-mannose_C16H25N5O16P2 [golgi] <-> GDP-mannose_C16H25N5O16P2 [cytosol]

6. GDP Golgi transport (r2085)
   GDP_C10H15N5O11P2 [golgi] <-> GDP_C10H15N5O11P2 [cytosol]

7. UDP-GlcNAc transport, Golgi (r2110)
   UDP-N-acetyl-D-glucosamine_C17H27N3O17P2 [cytosol] <-> UDP-GlcNAc [golgi]

8. UDP transport, Golgi (r2111)
   UDP_C9H14N2O12P2 [cytosol] <-> UDP_C9H14N2O12P2 [golgi]

9. UDP-Galactose transport, Golgi (r2125)
   UDP-Galactose [cytosol] <-> UDP-Galactose [golgi]

10. Orthophosphate golgi transport (r1181)
   Orthophosphate_H3O4P [cytosol] + H+_H [cytosol] <-> Orthophosphate_H3O4P [golgi] + H+_H [golgi]

11. ADP-ATP golgi transport (r1185)
   ATP_C10H16N5O13P3 [cytosol] + ADP_C10H15N5O10P2 [golgi] + H+_H [golgi] <-> ADP_C10H15N5O10P2 [cytosol] + H+_H [cytosol] + ATP_C10H16N5O13P3 [golgi]